A KEGG organism pathway
Organism: Pseudomonas orientalis (Prokaryotes > Bacteria > other Gammaproteobacteria > Pseudomonas)
Genes are placed on KEGG's reference pathway by orthology. The organism may not use every step.
Only part of this genome's gene assignments is listed here.

## Reaction sequence 1 (genes listed for only part of it)
Step 1: GTP => 2,5-Diamino-6-(5-phospho-D-ribosylamino)pyrimidin-4(3H)-one. GTP + 4 H2O <=> Formate + 2,5-Diamino-6-(5-phospho-D-ribosylamino)pyrimidin-4(3H)-one + 2 Orthophosphate (R00425, EC 3.5.4.25). Catalysed by GTP cyclohydrolase II: BOP93_23045; 3,4-dihydroxy 2-butanone 4-phosphate synthase / GTP cyclohydrolase II: BOP93_10005, BOP93_23070.
Step 2: 2,5-Diamino-6-(5-phospho-D-ribosylamino)pyrimidin-4(3H)-one => 5-Amino-6-(5'-phosphoribosylamino)uracil. Reaction R03459.
Step 3: 5-Amino-6-(5'-phosphoribosylamino)uracil => 5-Amino-6-(5'-phospho-D-ribitylamino)uracil. Reaction R03458.
Step 4: 5-Amino-6-(5'-phospho-D-ribitylamino)uracil => 5-Amino-6-(1-D-ribitylamino)uracil. 5-Amino-6-(5'-phospho-D-ribitylamino)uracil + H2O <=> 5-Amino-6-(1-D-ribitylamino)uracil + Orthophosphate (R07280, EC 3.1.3.104). Catalysed by FMN hydrolase / 5-amino-6-(5-phospho-D-ribitylamino)uracil phosphatase: BOP93_25390.
Step 5: New starting compound: D-Ribulose 5-phosphate => L-3,4-Dihydroxybutan-2-one 4-phosphate. D-Ribulose 5-phosphate <=> L-3,4-Dihydroxybutan-2-one 4-phosphate + Formate (R07281, EC 4.1.99.12). Catalysed by 3,4-dihydroxy 2-butanone 4-phosphate synthase / GTP cyclohydrolase II: BOP93_10005, BOP93_23070.
Step 6: 5-Amino-6-(1-D-ribitylamino)uracil + L-3,4-Dihydroxybutan-2-one 4-phosphate => 6,7-Dimethyl-8-(D-ribityl)lumazine. Reaction R04457.
Step 7: 6,7-Dimethyl-8-(D-ribityl)lumazine => Riboflavin. Reaction R00066.
Step 8: Riboflavin => FMN. ATP + Riboflavin <=> ADP + FMN (R00549, EC 2.7.1.26). Catalysed by riboflavin kinase / FMN adenylyltransferase: BOP93_03635.
Step 9: FMN => FAD. ATP + FMN <=> Diphosphate + FAD (R00161, EC 2.7.7.2). Catalysed by riboflavin kinase / FMN adenylyltransferase: BOP93_03635.

## Further reactions
* FMN => Riboflavin. FMN + H2O <=> Riboflavin + Orthophosphate (R00548, EC 3.1.3.102). Catalysed by FMN hydrolase / 5-amino-6-(5-phospho-D-ribitylamino)uracil phosphatase: BOP93_25390.
* Dimethylallyl diphosphate => Dimethylallyl phosphate. Dimethylallyl diphosphate + H2O <=> Dimethylallyl phosphate + Orthophosphate (R12896, EC 3.6.1.-). Catalysed by ADP-ribose diphosphatase: nudF (BOP93_02295).

The pathway described above: Riboflavin metabolism - Pseudomonas orientalis
KEGG pathway poi00740
Class: Metabolism > Metabolism of cofactors and vitamins

## Modules complete in this genome
* Riboflavin biosynthesis, plants and bacteria, GTP => riboflavin/FMN/FAD (M00125)
